Prostaglandin biosynthesis in Sylvietta virens

Class: Lipid metabolism. Proteins placed by automatic annotation (unreviewed entries).

Member: prostaglandin-E synthase (EC 5.3.99.3). Genes: Ptges2 (SYLVIR_R08820, A0A7L0KW42)
  prostaglandin H2 = prostaglandin E2 [RHEA:12893]
  prostaglandin H2 = (12S)-hydroxy-(5Z,8E,10E)-heptadecatrienoate + malonaldehyde [RHEA:48644]
Member. Genes: Ptgs1 (SYLVIR_R00305, A0A7L0KZS1)
  (9Z,12Z)-octadecadienoate + AH2 + O2 = (9S)-hydroxy-(10E,12Z)-octadecadienoate + A + H2O [RHEA:75459]
  (9Z,12Z)-octadecadienoate + AH2 + O2 = (9R)-hydroxy-(10E,12Z)-octadecadienoate + A + H2O [RHEA:75447]
  (9Z,12Z)-octadecadienoate + AH2 + O2 = (13S)-hydroxy-(9Z,11E)-octadecadienoate + A + H2O [RHEA:75451]
  (9Z,12Z)-octadecadienoate + AH2 + O2 = (13R)-hydroxy-(9Z,11E)-octadecadienoate + A + H2O [RHEA:75455]
